Purine nucleoside salvage in Nesterenkonia sandarakina

Class: Purine metabolism. Proteins placed by automatic annotation (unreviewed entries).

Member: purine-nucleoside phosphorylase (EC 2.4.2.1). Genes: AVL63_07515 (A0A0W8IKZ1)
  a purine 2'-deoxy-D-ribonucleoside + phosphate = a purine nucleobase + 2-deoxy-alpha-D-ribose 1-phosphate [RHEA:36431]
